EMBL GEMs Herbidospora sakaeratensis NBRC 102641: Central Metabolism
Organism: Herbidospora sakaeratensis NBRC 102641
5 reactions and 9 genes.
The model file names no subsystems; reactions are grouped by the subsystem or pathway that their identifiers have in BiGG, VMH, KEGG or MetaCyc, so a group may be only a fragment of its pathway.

1. Fumarate reductase / succinate dehydrogenase (irreversible) (periplasmic, membrane potential dissipating) (FRD2rpp)
   Menaquinone 8 [cytosol] + Succinate [cytosol] + 2 H+ [periplasm] -> Fumarate [cytosol] + 2 H+ [cytosol] + Menaquinol 8 [cytosol]
   Genes: WP_062339015.1 and WP_062339016.1 and WP_062339135.1

2. Gamma-hydroxybutyrate dehydrogenase (NADPH) (GHBDHy), EC 1.1.1.-, 1.1.1.
   H+ + Nicotinamide adenine dinucleotide phosphate - reduced + Succinic semialdehyde <-> Gamma-hydroxybutyrate + Nicotinamide adenine dinucleotide phosphate  (cytosol)
   Genes: WP_083977109.1

3. Isobutyryl-CoA mutase (IBTMr), EC 5.4.99.13
   Butanoyl-CoA <-> Isobutyryl-CoA  (cytosol)
   Genes: WP_062335896.1 and WP_062337640.1

4. Inositol 2-dehydrogenase (INS2D), EC 1.1.1.18
   Myo-Inositol + Nicotinamide adenine dinucleotide -> H+ + Nicotinamide adenine dinucleotide - reduced + 2-Inosose  (cytosol)
   Genes: WP_062336776.1 or WP_062338209.1

5. Pyruvate,phosphate dikinase. (PPDK), EC 2.7.9.1
   ATP + Phosphate + Pyruvate -> AMP + H+ + Phosphoenolpyruvate + Diphosphate  (cytosol)
   Genes: WP_062340065.1